Organism: Helianthus annuus
Source: MapMan bin assignment (PLAZA 5.0)

Genes assigned to this bin (2):
- HanXRQChr09g0245891
- HanXRQChr11g0335541

MapMan bin: Protein homeostasis > ubiquitin-proteasome system > 26S proteasome > 20S core particle > alpha-type components > component alpha type-2
Identifier: 19.2.5.1.1.2
Parent bin: Protein homeostasis > ubiquitin-proteasome system > 26S proteasome > 20S core particle > alpha-type components
